Clusters of the STRING functional association network
Organism: Vigna angularis

Mostly uncharacterized, incl. Phytolongin, and Regulation of nematode larval development: A0A0L9TAM4, A0A0L9TIN7, A0A0L9TR04, A0A0L9TWN2, A0A0L9U5G4, A0A0L9U894, A0A0L9U8D6, A0A0L9U8J8, A0A0L9UK66, A0A0L9UNS8, A0A0L9UVE8
Mixed, incl. Sigma factor binding protein 1/2, and Proximal/distal axis specification: A0A0L9TAM4, A0A0L9U5G4, A0A0L9U8D6, A0A0L9U8J8, A0A0L9UNS8, A0A0L9UVE8
SMN-Sm protein complex, and Small nuclear ribonucleoprotein F: A0A0L9TEZ7, A0A0L9TJN8, A0A0L9U235, A0A0L9U987, A0A0L9V8N6
Mixed, incl. Phytolongin, and Regulation of nematode larval development: A0A0L9TIN7, A0A0L9TR04, A0A0L9TWN2, A0A0L9U894, A0A0L9UK66
Mixed, incl. Regulation of nematode larval development, and FCS-Like Zinc finger 8/MARD1: A0A0L9TCU0, A0A0L9TWR9, A0A0L9TWX8, A0A0L9U0A7, A0A0L9UMK7
Mixed, incl. F-box domain containing protein At5g39450-like, and Protein WVD2-like 5/6: A0A0L9T576, A0A0L9TGF4, A0A0L9TJG8, A0A0L9UEX2, A0A0L9UGX9, A0A0L9VL77
Mostly uncharacterized, incl. Protein CHUP1-like, and Zf-FLZ domain: A0A0L9T422, A0A0L9T615, A0A0L9T7C8, A0A0L9TB43, A0A0L9TJT5, A0A0L9TRZ6, A0A0L9TSI3, A0A0L9TZE7, A0A0L9U8N5, A0A0L9U8Z2, A0A0L9U9R9, A0A0L9UB99, A0A0L9UD75, A0A0L9UHC6, A0A0L9UIH2, A0A0L9UNZ0, A0A0L9UPQ3, A0A0L9UY88, VaPIN6, A0A0L9V1Z1, A0A0L9VE64, A0A0L9VPX5, A0A0L9VQF0, A0A0L9VT73
Mixed, incl. Protein CHUP1-like, and Zf-FLZ domain: A0A0L9T422, A0A0L9T615, A0A0L9T7C8, A0A0L9TB43, A0A0L9TJT5, A0A0L9TRZ6, A0A0L9TSI3, A0A0L9U8Z2, A0A0L9U9R9, A0A0L9UB99, A0A0L9UD75, A0A0L9UHC6, A0A0L9UIH2, A0A0L9UNZ0, A0A0L9UPQ3, A0A0L9UY88, A0A0L9V1Z1
Mixed, incl. Basal part of cell, and Regulation of vegetative phase change: A0A0L9T615, A0A0L9TB43, A0A0L9TJT5, A0A0L9TSI3, A0A0L9U8Z2, A0A0L9U9R9, A0A0L9UD75, A0A0L9UHC6, A0A0L9UNZ0, A0A0L9V1Z1
Mixed, incl. Basal part of cell, and Regulation of vegetative phase change: A0A0L9TJT5, A0A0L9TSI3, A0A0L9U9R9, A0A0L9UD75, A0A0L9V1Z1
Mixed, incl. Cyclin-dependent protein kinase inhibitor SMR, and Regulation of seed germination: A0A0L9T615, A0A0L9TB43, A0A0L9U8Z2, A0A0L9UHC6, A0A0L9UNZ0
Mixed, incl. FCS-Like Zinc finger 12/13/14, and Protein CHUP1-like: A0A0L9T7C8, A0A0L9TRZ6, A0A0L9UB99, A0A0L9UIH2, A0A0L9UPQ3, A0A0L9UY88
Zinc finger, double-stranded RNA binding, and BTB/POZ domain containing protein At1g01640-like: A0A0L9TBZ6, A0A0L9TZU6, A0A0L9U0T7, A0A0L9U9Q3, A0A0L9UTT2, A0A0L9VMJ7
Mixed, incl. Extradiol aromatic ring-opening dioxygenase, DODA-type, and Barwin family: A0A0L9TDQ8, A0A0L9TYP0, A0A0L9UBM8, GAUR5, A0A0L9UX78, A0A0L9VI75, A0A0L9VIY0, A0A0L9VJ66, A0A0L9VJX1, A0A0L9VL64
Extradiol aromatic ring-opening dioxygenase, DODA-type, and Barwin family: A0A0L9UX78, A0A0L9VI75, A0A0L9VIY0, A0A0L9VJ66, A0A0L9VJX1
Mixed, incl. Bet v I type allergen, and Kiwellin-like: A0A0L9T9L0, A0A0L9TBC2, A0A0L9TBJ0, A0A0L9TBM2, A0A0L9TF05, A0A0L9TF07, A0A0L9TFH1, A0A0L9TFH6, A0A0L9TFH7, A0A0L9TJ90, A0A0L9TN42, A0A0L9TN86, A0A0L9TQB5, A0A0L9TRT1, A0A0L9TSC7, A0A0L9TSG5, A0A0L9TSU2, A0A0L9TTJ1, A0A0L9TTJ5, A0A0L9U0V8, A0A0L9U5F9, A0A0L9UAB8, A0A0L9UC53, A0A0L9UF02, A0A0L9UHP7, A0A0L9UNF7, A0A0L9UR95, A0A0L9UXK8, A0A0L9UY85, A0A0L9UYC2, A0A0L9UZU4, A0A0L9V1P0, A0A0L9V224, A0A0L9V3R5, A0A0L9V624, A0A0L9V6Z7, A0A0L9V7H7, A0A0L9V7X3, A0A0L9V819, A0A0L9V8A0, A0A0L9VBI0, A0A0L9VBX0, A0A0L9VJ56, A0A0L9VLB8, A0A0L9VUD0, A0A0L9VV17
Mixed, incl. Bet v I type allergen, and Kiwellin-like: A0A0L9T9L0, A0A0L9TBC2, A0A0L9TBJ0, A0A0L9TBM2, A0A0L9TF05, A0A0L9TF07, A0A0L9TFH1, A0A0L9TFH6, A0A0L9TFH7, A0A0L9TJ90, A0A0L9TN86, A0A0L9TRT1, A0A0L9TSC7, A0A0L9TSU2, A0A0L9TTJ1, A0A0L9U5F9, A0A0L9UAB8, A0A0L9UF02, A0A0L9UHP7, A0A0L9UR95, A0A0L9UY85, A0A0L9UYC2, A0A0L9UZU4, A0A0L9V1P0, A0A0L9V6Z7, A0A0L9V7H7, A0A0L9V7X3, A0A0L9V819, A0A0L9V8A0, A0A0L9VBI0, A0A0L9VBX0, A0A0L9VLB8, A0A0L9VUD0, A0A0L9VV17
Mixed, incl. Bet v I type allergen, and Kiwellin-like: A0A0L9T9L0, A0A0L9TBC2, A0A0L9TBJ0, A0A0L9TF05, A0A0L9TF07, A0A0L9TFH1, A0A0L9TFH6, A0A0L9TFH7, A0A0L9TN86, A0A0L9TRT1, A0A0L9TTJ1, A0A0L9U5F9, A0A0L9UAB8, A0A0L9UHP7, A0A0L9UR95, A0A0L9UY85, A0A0L9UYC2, A0A0L9UZU4, A0A0L9V1P0, A0A0L9V6Z7, A0A0L9V7H7, A0A0L9V7X3, A0A0L9V819, A0A0L9V8A0, A0A0L9VBI0, A0A0L9VBX0, A0A0L9VLB8, A0A0L9VUD0, A0A0L9VV17
Mixed, incl. Bet v I type allergen, and Kiwellin-like: A0A0L9TBJ0, A0A0L9TF07, A0A0L9TFH1, A0A0L9TFH6, A0A0L9TFH7, A0A0L9TN86, A0A0L9TRT1, A0A0L9TTJ1, A0A0L9U5F9, A0A0L9UAB8, A0A0L9UHP7, A0A0L9UY85, A0A0L9UYC2, A0A0L9V1P0, A0A0L9V6Z7, A0A0L9V7H7, A0A0L9V7X3, A0A0L9V819, A0A0L9V8A0, A0A0L9VBI0, A0A0L9VBX0, A0A0L9VLB8, A0A0L9VV17
Mixed, incl. Bet v I type allergen, and Kiwellin-like: A0A0L9TBJ0, A0A0L9TF07, A0A0L9TFH1, A0A0L9TFH7, A0A0L9TN86, A0A0L9TRT1, A0A0L9TTJ1, A0A0L9U5F9, A0A0L9UAB8, A0A0L9UHP7, A0A0L9UYC2, A0A0L9V1P0, A0A0L9V6Z7, A0A0L9V7X3, A0A0L9V819, A0A0L9V8A0, A0A0L9VBI0, A0A0L9VV17
Mixed, incl. Bet v I type allergen, and Spermatogenesis: A0A0L9TF07, A0A0L9TFH7, A0A0L9TN86, A0A0L9TRT1, A0A0L9U5F9, A0A0L9UHP7, A0A0L9UYC2, A0A0L9V1P0, A0A0L9V6Z7, A0A0L9V7X3, A0A0L9V8A0, A0A0L9VV17
Mixed, incl. Glycosyl hydrolases family 18 (GH18) active site, and Phosphorelay response regulator activity: A0A0L9TF07, A0A0L9TN86, A0A0L9U5F9, A0A0L9UYC2, A0A0L9V6Z7, A0A0L9V8A0, A0A0L9VV17
Mixed, incl. Fascin, and Kiwellin-like: A0A0L9TFH6, A0A0L9UY85, A0A0L9V7H7, A0A0L9VBX0, A0A0L9VLB8
Mixed, incl. PHF5-like, and Splicing factor 3B subunit 1: A0A0L9TB92, A0A0L9TTC6, A0A0L9UUC6, A0A0L9VF39, A0A0L9VIX4
Mixed, incl. Bet v I type allergen, and Plant transcription factor NOZZLE: A0A0L9TN42, A0A0L9TQB5, A0A0L9TSG5, A0A0L9TTJ5, A0A0L9U0V8, A0A0L9UC53, A0A0L9UNF7, A0A0L9UXK8, A0A0L9V224, A0A0L9V3R5, A0A0L9V624, A0A0L9VJ56
Mixed, incl. Immunoglobulin superfamily member 5, and Transmembrane protein DDB_G0292058-like: A0A0L9TSG5, A0A0L9U0V8, A0A0L9UC53, A0A0L9UNF7, A0A0L9UXK8, A0A0L9V224
Mostly uncharacterized, incl. Bet v I type allergen, and WIYLD domain: A0A0L9T6P1, A0A0L9TDH7, A0A0L9THA3, A0A0L9TI78, A0A0L9TL79, A0A0L9TMF8, A0A0L9TQY0, A0A0L9TSC4, A0A0L9TXA2, A0A0L9TXC9, A0A0L9TYK3, A0A0L9U2E3, A0A0L9U387, A0A0L9U792, A0A0L9UAP4, A0A0L9UBG4, A0A0L9UWG4, A0A0L9UXE0, A0A0L9VI37, A0A0L9VL66, A0A0L9VTD4
Mostly uncharacterized, incl. Bet v I type allergen, and WIYLD domain: A0A0L9TDH7, A0A0L9THA3, A0A0L9TI78, A0A0L9TL79, A0A0L9TSC4, A0A0L9TXA2, A0A0L9TXC9, A0A0L9TYK3, A0A0L9U2E3, A0A0L9U387, A0A0L9U792, A0A0L9UBG4, A0A0L9UWG4, A0A0L9UXE0, A0A0L9VL66, A0A0L9VTD4
Mixed, incl. WIYLD domain, and Minus-end-directed microtubule motor activity: A0A0L9TDH7, A0A0L9THA3, A0A0L9TI78, A0A0L9TL79, A0A0L9TYK3, A0A0L9U2E3, A0A0L9U387, A0A0L9UBG4, A0A0L9UWG4, A0A0L9VTD4
Mixed, incl. WIYLD domain, and Minus-end-directed microtubule motor activity: A0A0L9TI78, A0A0L9TYK3, A0A0L9U2E3, A0A0L9UWG4, A0A0L9VTD4
Mixed, incl. Vernalization insensitive 3-like, and Aleurone grain: A0A0L9TSC4, A0A0L9TXA2, A0A0L9TXC9, A0A0L9U792, A0A0L9UXE0
Mostly uncharacterized, incl. SPRY domain, and MCAfunc domain: A0A0L9T7H4, A0A0L9TGM7, A0A0L9TGY7, A0A0L9TI40, A0A0L9TRP4, A0A0L9TYI3, A0A0L9TYV8, A0A0L9TYW9, A0A0L9UGG7, A0A0L9UGW9, A0A0L9UHD5, A0A0L9UWS7, A0A0L9V1B3, A0A0L9V8Y4, A0A0L9V9D2, A0A0L9VNF3
Mixed, incl. Rare lipoprotein A (RlpA)-like double-psi beta-barrel, and Transcription factor GRAS: A0A0L9TYI3, A0A0L9TYV8, A0A0L9UHD5, A0A0L9UWS7, A0A0L9V8Y4
Mixed, incl. MCAfunc domain, and Adaptor protein Cbl, N-terminal domain superfamily: A0A0L9TGM7, A0A0L9TGY7, A0A0L9TI40, A0A0L9TYW9, A0A0L9UGW9, A0A0L9VNF3
Mixed, incl. Fibronectin type III superfamily, and Dynamin GTPase effector domain: A0A0L9T4T8, A0A0L9T9P9, A0A0L9TGY2, A0A0L9TNB6, A0A0L9TP97, A0A0L9TR05, A0A0L9U7U1, A0A0L9U921, A0A0L9UFN1, A0A0L9UHT0, A0A0L9V332, A0A0L9VAI9, A0A0L9VAL4, A0A0L9VH88, A0A0L9VRR4
Mixed, incl. Fibronectin type III superfamily, and Peptidase inhibitor I9: A0A0L9TGY2, A0A0L9U921, A0A0L9V332, A0A0L9VAL4, A0A0L9VRR4
Mixed, incl. Dynamin GTPase effector domain, and Transposase-like protein DAYSLEEPER: A0A0L9T9P9, A0A0L9TR05, A0A0L9U7U1, A0A0L9UFN1, A0A0L9UHT0, A0A0L9VAI9
snRNP Sm proteins, and U1 zinc finger: A0A0L9TF55, A0A0L9THT3, A0A0L9TIA2, A0A0L9TWT9, A0A0L9U6U6
Mostly uncharacterized, incl. O-acyltransferase WSD1-like, and MACPF domain-containing protein CAD1/NSL1-like: A0A0L9THK9, A0A0L9TKT8, A0A0L9TM50, A0A0L9TNL7, A0A0L9TNP0, A0A0L9TRJ5, A0A0L9TSP2, A0A0L9TUE4, A0A0L9U106, A0A0L9U1Q9, A0A0L9U1U6, A0A0L9U273, A0A0L9U2G3, A0A0L9U706, A0A0L9UGZ5, A0A0L9UQ94, A0A0L9UTD5, A0A0L9UYD6, A0A0L9V6Z1, A0A0L9VBY2, A0A0L9VBY4, A0A0L9VCX6, A0A0L9VDE3, A0A0L9VL74
Mixed, incl. O-acyltransferase WSD1-like, and MACPF domain-containing protein CAD1/NSL1-like: A0A0L9THK9, A0A0L9TKT8, A0A0L9TM50, A0A0L9TSP2, A0A0L9U106, A0A0L9U1Q9, A0A0L9U273, A0A0L9U2G3, A0A0L9U706, A0A0L9UQ94, A0A0L9UTD5, A0A0L9V6Z1, A0A0L9VCX6, A0A0L9VDE3, A0A0L9VL74
